Pathway: Alanine, aspartate and glutamate metabolism - Moraxella haemolytica
KEGG pathway mhac00250
Organism: Moraxella haemolytica (Prokaryotes > Bacteria > other Gammaproteobacteria > Moraxella)
Genes are placed on KEGG's reference pathway by orthology. The organism may not use every step.
Class: Metabolism > Amino acid metabolism

GABA (gamma-Aminobutyrate) shunt (module M00027, partly present)
(1) L-Glutamate => 4-Aminobutanoate. Reaction R00261. No gene is listed for this step.
(2) 4-Aminobutanoate <=> Succinate semialdehyde. 4-Aminobutanoate + 2-Oxoglutarate <=> Succinate semialdehyde + L-Glutamate (R01648, EC 2.6.1.19). Catalysed by 4-aminobutyrate aminotransferase / (S)-3-amino-2-methylpropionate transaminase / 5-aminovalerate transaminase: gabT (LU276_01490).
(3) Succinate semialdehyde => Succinate. Succinate semialdehyde + NAD+ + H2O <=> Succinate + NADH + H+ (R00713, EC 1.2.1.16). Catalysed by succinate-semialdehyde dehydrogenase / glutarate-semialdehyde dehydrogenase: LU276_01495. Alternatively: Succinate semialdehyde + NADP+ + H2O <=> Succinate + NADPH + H+ (R00714, EC 1.2.1.16, 1.2.1.79). Catalysed by succinate-semialdehyde dehydrogenase / glutarate-semialdehyde dehydrogenase: LU276_01495.

Further reactions
L-Glutamate <=> Ammonia + 2-Oxoglutarate. L-Glutamate + NAD+ + H2O <=> 2-Oxoglutarate + Ammonia + NADH + H+ (R00243, EC 1.4.1.2). Catalysed by glutamate dehydrogenase: LU276_05265.
L-Glutamate <=> Ammonia + 2-Oxoglutarate. L-Glutamate + NADP+ + H2O <=> 2-Oxoglutarate + Ammonia + NADPH + H+ (R00248, EC 1.4.1.4). Catalysed by glutamate dehydrogenase (NADP+): gdhA (LU276_02345).
L-Glutamate => L-Glutamine. ATP + L-Glutamate + Ammonia <=> ADP + Orthophosphate + L-Glutamine (R00253, EC 6.3.1.2). Catalysed by glutamine synthetase: glnA (LU276_04165).
L-Glutamine => Ammonia + L-Glutamate. L-Glutamine + H2O <=> L-Glutamate + Ammonia (R00256, EC 6.3.5.5). Catalysed by carbamoyl-phosphate synthase large subunit: carB (LU276_06330); carbamoyl-phosphate synthase small subunit: carA (LU276_06345).
L-Glutamine => Carbamoyl phosphate. 2 ATP + L-Glutamine + HCO3- + H2O <=> 2 ADP + Orthophosphate + L-Glutamate + Carbamoyl phosphate (R00575, EC 6.3.5.5). Catalysed by carbamoyl-phosphate synthase large subunit: carB; carbamoyl-phosphate synthase small subunit: carA.
L-Glutamine => D-Glucosamine 6-phosphate. L-Glutamine + D-Fructose 6-phosphate <=> L-Glutamate + D-Glucosamine 6-phosphate (R00768, EC 2.6.1.16). Catalysed by glutamine---fructose-6-phosphate transaminase (isomerizing): glmS (LU276_09340).
L-Glutamine => 5-Phosphoribosylamine. 5-Phosphoribosylamine + Diphosphate + L-Glutamate <=> L-Glutamine + 5-Phospho-alpha-D-ribose 1-diphosphate + H2O (R01072, EC 2.4.2.14). Catalysed by amidophosphoribosyltransferase: purF (LU276_04420).
(S)-1-Pyrroline-5-carboxylate <=> L-Glutamate. (S)-1-Pyrroline-5-carboxylate + NAD+ + 2 H2O <=> L-Glutamate + NADH + H+ (R00707, EC 1.2.1.88). Catalysed by RHH-type transcriptional regulator, proline utilization regulon repressor / proline dehydrogenase / delta 1-pyrroline-5-carboxylate dehydrogenase: putA (LU276_03780).
(S)-1-Pyrroline-5-carboxylate <=> L-Glutamate. (S)-1-Pyrroline-5-carboxylate + NADP+ + 2 H2O <=> L-Glutamate + NADPH + H+ (R00708, EC 1.2.1.88). Catalysed by RHH-type transcriptional regulator, proline utilization regulon repressor / proline dehydrogenase / delta 1-pyrroline-5-carboxylate dehydrogenase: putA.
L-Alanine <=> Pyruvate. L-Alanine + 2-Oxoglutarate <=> Pyruvate + L-Glutamate (R00258, EC 2.6.1.2). Catalysed by alanine-synthesizing transaminase: LU276_03435.
L-Asparagine => L-Aspartate. L-Asparagine + H2O <=> L-Aspartate + Ammonia (R00485, EC 3.5.1.1). Catalysed by L-asparaginase: LU276_05785.
L-Aspartate <=> D-Aspartate (R00491, EC 5.1.1.13). Catalysed by aspartate racemase: LU276_07425.
L-Aspartate => N6-(1,2-Dicarboxyethyl)-AMP. GTP + IMP + L-Aspartate <=> GDP + Orthophosphate + N6-(1,2-Dicarboxyethyl)-AMP (R01135, EC 6.3.4.4). Catalysed by adenylosuccinate synthase: LU276_05820.
N6-(1,2-Dicarboxyethyl)-AMP => Fumarate. N6-(1,2-Dicarboxyethyl)-AMP <=> Fumarate + AMP (R01083, EC 4.3.2.2). Catalysed by adenylosuccinate lyase: purB (LU276_03720).
L-Aspartate => N-Carbamoyl-L-aspartate. Carbamoyl phosphate + L-Aspartate <=> Orthophosphate + N-Carbamoyl-L-aspartate (R01397, EC 2.1.3.2). Catalysed by aspartate carbamoyltransferase catalytic subunit: LU276_01750.
L-Aspartate => N-(L-Arginino)succinate. ATP + L-Citrulline + L-Aspartate <=> AMP + Diphosphate + N-(L-Arginino)succinate (R01954, EC 6.3.4.5). Catalysed by argininosuccinate synthase: argG (LU276_02855).
N-(L-Arginino)succinate => Fumarate. N-(L-Arginino)succinate <=> Fumarate + L-Arginine (R01086, EC 4.3.2.1). Catalysed by argininosuccinate lyase: argH (LU276_09600).

Compounds on the reference map, across all species
Ammonia; Pyruvate; L-Glutamate; 2-Oxoglutarate; Oxaloacetate; L-Alanine; Succinate; L-Aspartate; L-Glutamine; Fumarate; L-Asparagine; Citrate; Carbamoyl phosphate; Succinate semialdehyde; 4-Aminobutanoate; D-Glucosamine 6-phosphate; D-Aspartate; N-Carbamoyl-L-aspartate; 2-Oxoglutaramate; N-Acetyl-L-aspartate; 2-Oxosuccinamate; 5-Phosphoribosylamine; N-(L-Arginino)succinate; N6-(1,2-Dicarboxyethyl)-AMP; (S)-1-Pyrroline-5-carboxylate; N-Acetylaspartylglutamate; beta-Citryl-L-glutamate; N-Acetylaspartylglutamylglutamate

Related pathways
Glycolysis / Gluconeogenesis; Citrate cycle (TCA cycle); Arginine biosynthesis; Purine metabolism; Pyrimidine metabolism; Glycine, serine and threonine metabolism; Monobactam biosynthesis; Lysine biosynthesis; Arginine and proline metabolism; Histidine metabolism; beta-Alanine metabolism; Cyanoamino acid metabolism; D-Amino acid metabolism; Glutathione metabolism; Amino sugar and nucleotide sugar metabolism; Pyruvate metabolism; Glyoxylate and dicarboxylate metabolism; Butanoate metabolism; C5-Branched dibasic acid metabolism; Nicotinate and nicotinamide metabolism; Pantothenate and CoA biosynthesis; Porphyrin metabolism; Nitrogen metabolism
